Lipoprotein biosynthesis (N-acyl transfer) in Synechococcus elongatus PCC 6301

Class: Protein modification. Proteins placed by automatic annotation (unreviewed entries).

Member: apolipoprotein N-acyltransferase (EC 2.3.1.269). Genes: lnt (syc0378_d, A0A0H3K347)
  N-terminal S-1,2-diacyl-sn-glyceryl-L-cysteinyl-[lipoprotein] + a glycerophospholipid = N-acyl-S-1,2-diacyl-sn-glyceryl-L-cysteinyl-[lipoprotein] + a 2-acyl-sn-glycero-3-phospholipid + H(+) [RHEA:48228]
